One subsystem of EMBL GEMs Micromonospora nigra DSM 43818, a genome-scale metabolic model of Micromonospora nigra DSM 43818: 4 reactions and 3 genes.
The model file names no subsystems; reactions are grouped by the subsystem or pathway that their identifiers have in BiGG, VMH, KEGG or MetaCyc, so a group may be only a fragment of its pathway.

1. 2 Methylprop 2 enoyl CoA  2 Methylbut 2 enoyl CoA, EC 4.2.1.17
   H2O + Trans-2-Methylbut-2-enoyl-CoA <-> (S)-3-Hydroxy-2-methylbutyryl-CoA  (cytosol)
   Genes: WP_091080017.1 or WP_091081706.1

2. 3 hydroxyacyl CoA dehydrogenase  2 Methylacetoacetyl CoA, EC 1.1.1.35
   NAD+ + (S)-3-Hydroxy-2-methylbutyryl-CoA <-> H+ + NADH + 2-Methyl-3-acetoacetyl-CoA  (cytosol)

3. 2-Methylacetyl-CoA thiolase, EC 2.3.1.9
   CoA + 2-Methyl-3-acetoacetyl-CoA -> Acetyl-CoA + Propanoyl-CoA  (cytosol)
   Genes: WP_091074985.1

4. 2-oxoisovalerate dehydrogenase (acylating; 3-methyl-2-oxopentanoate), EC 1.2.1.25
   (S)-3-Methyl-2-oxopentanoate + CoA + NAD+ -> CO2 + NADH + 2-Methylbutanoyl-CoA  (cytosol)

Genes: WP_091080017.1, WP_091081706.1, WP_091074985.1

Subsystem: Valine, leucine and isoleucine degradation